Organism: Naasia lichenicola. Proteins placed by automatic annotation (unreviewed entries).

Other members. Genes: E6C64_09245 (A0A4S4FLN1)

Pathway: dTDP-L-rhamnose biosynthesis (carbohydrate biosynthesis) in Naasia lichenicola.
